Protoporphyrin-IX biosynthesis in Kutzneria kofuensis

Class: Porphyrin-containing compound metabolism. Proteins placed by automatic annotation (unreviewed entries).

Sub-pathway: 5-aminolevulinate from L-glutamyl-tRNA(Glu)
Step 1 of 2: glutamyl-tRNA reductase (EC 1.2.1.70). Genes: hemA (BJ998_004294, A0A7W9KI98), hemA (BJ998_007561, A0A7W9KPR7)
  (S)-4-amino-5-oxopentanoate + tRNA(Glu) + NADP(+) = L-glutamyl-tRNA(Glu) + NADPH + H(+) [RHEA:12344]
Step 2 of 2: glutamate-1-semialdehyde 2,1-aminomutase (EC 5.4.3.8). Genes: hemL (BJ998_004311, A0A7W9KIB2)
  (S)-4-amino-5-oxopentanoate = 5-aminolevulinate [RHEA:14265]

Sub-pathway: 5-aminolevulinate from glycine
Step 1 of 1: 5-aminolevulinate synthase (EC 2.3.1.37). Genes: BJ998_002531 (A0A7W9NG61)
  succinyl-CoA + glycine + H(+) = 5-aminolevulinate + CO2 + CoA [RHEA:12921]

Sub-pathway: coproporphyrinogen-III from 5-aminolevulinate
Step 1 of 4: porphobilinogen synthase (EC 4.2.1.24). Genes: BJ998_004297 (A0A7W9KI96)
  2 5-aminolevulinate = porphobilinogen + 2 H2O + H(+) [RHEA:24064]
Step 4 of 4: uroporphyrinogen decarboxylase (EC 4.1.1.37). Genes: hemE (BJ998_005776, A0A7W9KLD3)
  uroporphyrinogen III + 4 H(+) = coproporphyrinogen III + 4 CO2 [RHEA:19865]
